Pathway: Histidine metabolism - Amycolatopsis rhizosphaerihabitans
KEGG pathway arhi00340
Organism: Amycolatopsis rhizosphaerihabitans (Prokaryotes > Bacteria > Actinomycetota > Amycolatopsis)
Genes are placed on KEGG's reference pathway by orthology. The organism may not use every step.
Only part of this genome's gene assignments is listed here.
Class: Metabolism > Amino acid metabolism

Histidine biosynthesis, PRPP => histidine (module M00026, complete in this genome):
1) 5-Phospho-alpha-D-ribose 1-diphosphate <=> 1-(5-Phospho-D-ribosyl)-ATP. 1-(5-Phospho-D-ribosyl)-ATP + Diphosphate <=> ATP + 5-Phospho-alpha-D-ribose 1-diphosphate (R01071, EC 2.4.2.17). Catalysed by ATP phosphoribosyltransferase: hisG (AB5I40_05040).
2) 1-(5-Phospho-D-ribosyl)-ATP => Phosphoribosyl-AMP. Reaction R04035.
3) Phosphoribosyl-AMP => 5-(5-Phospho-D-ribosylaminoformimino)-1-(5-phosphoribosyl)-imidazole-4-carboxamide. Phosphoribosyl-AMP + H2O <=> 5-(5-Phospho-D-ribosylaminoformimino)-1-(5-phosphoribosyl)-imidazole-4-carboxamide (R04037, EC 3.5.4.19). Catalysed by phosphoribosyl-AMP cyclohydrolase: hisI (AB5I40_15325).
4) 5-(5-Phospho-D-ribosylaminoformimino)-1-(5-phosphoribosyl)-imidazole-4-carboxamide => N-(5'-Phospho-D-1'-ribulosylformimino)-5-amino-1-(5''-phospho-D-ribosyl)-4-imidazolecarboxamide. Reaction R04640.
5) N-(5'-Phospho-D-1'-ribulosylformimino)-5-amino-1-(5''-phospho-D-ribosyl)-4-imidazolecarboxamide => D-erythro-1-(Imidazol-4-yl)glycerol 3-phosphate. Reaction R04558.
6) D-erythro-1-(Imidazol-4-yl)glycerol 3-phosphate => 3-(Imidazol-4-yl)-2-oxopropyl phosphate. Reaction R03457.
7) 3-(Imidazol-4-yl)-2-oxopropyl phosphate <=> L-Histidinol phosphate. Reaction R03243.
8) L-Histidinol phosphate => L-Histidinol. L-Histidinol phosphate + H2O <=> L-Histidinol + Orthophosphate (R03013, EC 3.1.3.15). Catalysed by histidinol-phosphatase: hisN (AB5I40_21735).
9) L-Histidinol => L-Histidinal. L-Histidinol + NAD+ <=> L-Histidinal + NADH + H+ (R03012, EC 1.1.1.23). Catalysed by histidinol dehydrogenase: hisD (AB5I40_15455).
10) L-Histidinal => L-Histidine. L-Histidinal + H2O + NAD+ <=> L-Histidine + NADH + H+ (R01163, EC 1.1.1.23). Catalysed by histidinol dehydrogenase: hisD.

Further reactions:
* Urocanate => 4-Imidazolone-5-propanoate. 4-Imidazolone-5-propanoate <=> Urocanate + H2O (R02914, EC 4.2.1.49). Catalysed by urocanate hydratase: hutU (AB5I40_20045).
* 4-Imidazolone-5-propanoate => N-Formimino-L-glutamate. 4-Imidazolone-5-propanoate + H2O <=> N-Formimino-L-glutamate (R02288, EC 3.5.2.7). Catalysed by imidazolonepropionase: hutI (AB5I40_20030).
* gamma-L-Glutamyl-L-cysteine + Hercynine => gamma-L-Glutamyl-S-(hercyn-2-yl)-L-cysteine S-oxide. Hercynine + gamma-L-Glutamyl-L-cysteine + Oxygen <=> gamma-L-Glutamyl-S-(hercyn-2-yl)-L-cysteine S-oxide + H2O (R11013, EC 1.14.99.50). Catalysed by gamma-glutamyl hercynylcysteine S-oxide synthase: egtB (AB5I40_05240).

Modules complete in this genome:
* Histidine biosynthesis, PRPP => histidine (M00026)
